MapMan bin: Coenzyme metabolism > iron-sulfur cluster assembly machinery > mitochondrial ISC system > assembly phase > frataxin
Species: Oryza sativa ssp. japonica
Database: MapMan bin assignment (PLAZA 5.0)
Identifier: 7.11.2.1.3
Parent bin: Coenzyme metabolism > iron-sulfur cluster assembly machinery > mitochondrial ISC system > assembly phase

Genes assigned to this bin (1):
- LOC4327058 (frataxin, mitochondrial)
